starch degradation II

Organism: Zea mays CML103
Source: MaizeGDB_E2P2_CML103 E2P2 pathway table (computationally predicted pathway/genome database)

Reaction steps:
1. starch + n ATP + n H2O => a 6-phosphogluco-amylopectin + n AMP + n phosphate (EC 2.7.9.4; RXN-12203)
   enzyme: alpha-glucan, water dikinase, encoded by Zm00021ab282470
2. a 6-phosphogluco-amylopectin + n ATP + n H2O => a 6-phosphogluco-3-phosphogluco-amylopectin + n AMP + n phosphate (EC 2.7.9.5; RXN-12204)
   enzyme: phosphoglucan, water dikinase, encoded by Zm00021ab417480
3. a 6-phosphogluco-3-phosphogluco-amylopectin + n H2O => an exposed unphosphorylated, unbranched malto-oligosaccharide tail on amylopectin + n phosphate (EC 3.1.3; RXN-12277)
   no enzyme is linked to this step in the database
4. a 6-phosphogluco-amylopectin + n H2O => an exposed unphosphorylated, unbranched malto-oligosaccharide tail on amylopectin + n phosphate (EC 3.1.3; RXN-12276)
   no enzyme is linked to this step in the database
   follows step 1
5. an exposed unphosphorylated, unbranched malto-oligosaccharide tail on amylopectin + n H2O => maltose + an exposed unphosphorylated, (α-1,6)-branched malto-oligosaccharide tail on amylopectin (EC 3.2.1.2; RXN-12279)
   no enzyme is linked to this step in the database
   follows step 3
6. an exposed unphosphorylated, (α-1,6)-branched malto-oligosaccharide tail on amylopectin + n H2O => amylopectin + n linear malto-oligosaccharide (EC 3.2.1.68; RXN-12280)
   enzyme: isoamylase, encoded by Zm00021ab052810, Zm00021ab086230, Zm00021ab101660, Zm00021ab176610, Zm00021ab182880, Zm00021ab204930, Zm00021ab291910, Zm00021ab321230, Zm00021ab330860, Zm00021ab343250, Zm00021ab405490, Zm00021ab423430, Zm00021ab427520
   follows step 7
7. a linear malto-oligosaccharide + H2O => a linear malto-oligosaccharide + maltose (EC 3.2.1.2; RXN-12384)
   no enzyme is linked to this step in the database
8. a glucan + maltotriose <=> a glucan + D-glucopyranose (EC 2.4.1.25; RXN-12391)
   enzyme: 4-alpha-glucanotransferase, encoded by Zm00021ab060870, Zm00021ab191580, Zm00021ab200070, Zm00021ab333960, Zm00021ab335760, Zm00021ab416340
9. an exposed unphosphorylated, unbranched malto-oligosaccharide tail on amylopectin + n H2O => amylopectin + maltose (EC 3.2.1.2; RXN-12278)
   enzyme: beta-amylase, encoded by Zm00021ab003730, Zm00021ab016970, Zm00021ab023900, Zm00021ab106950, Zm00021ab119260, Zm00021ab211840, Zm00021ab225100, Zm00021ab312310, Zm00021ab329140, Zm00021ab335830, Zm00021ab345420, Zm00021ab396990, Zm00021ab400780
   follows step 3, 4

Genes (34): Zm00021ab282470, Zm00021ab417480, Zm00021ab052810, Zm00021ab086230, Zm00021ab101660, Zm00021ab176610, Zm00021ab182880, Zm00021ab204930, Zm00021ab291910, Zm00021ab321230, Zm00021ab330860, Zm00021ab343250, Zm00021ab405490, Zm00021ab423430, Zm00021ab427520, Zm00021ab060870, Zm00021ab191580, Zm00021ab200070, Zm00021ab333960, Zm00021ab335760, Zm00021ab416340, Zm00021ab003730, Zm00021ab016970, Zm00021ab023900, Zm00021ab106950, Zm00021ab119260, Zm00021ab211840, Zm00021ab225100, Zm00021ab312310, Zm00021ab329140, Zm00021ab335830, Zm00021ab345420, Zm00021ab396990, Zm00021ab400780

Identifier: PWY-6724
Synonyms: starch mobilization in chloroplast stroma; transitory starch degradation in chloroplast stroma; starch degradation in chloroplast stroma
Pathway class: Starch Degradation
Linked pathways: starch -> starch biosynthesis; D-GLUCOSE -> to cytosol -> sucrose biosynthesis I (from photosynthesis)
Evidence in the reference record: computational, experimental
References: PMID 12508068, 10907795, 15286293, 20443193, 11468361, 9750347, 9761796, 11359613, 12508060, 10652124, 20192737, 17631522, 20018599, 19141707

Summary (from the reference record of this pathway):
General Background Plants accumulate and mobilize starch in both photosynthetic tissue (leaves) and non-photosynthetic storage tissues (such as tuber and seed endosperm). In leaves, starch is synthesized during the light period and is degraded during the dark period. In storage tissues, starch is degraded during tuber sprouting and seed germinating. Except for seed endosperm where starch degradation occurs in an acellular tissue, starch degradation generally occurs in the plastids (chloroplast of leaves and amyloplast of tubers) where starch accumulates. Isoforms of the starch degradation enzymes are also found and in many cases abundant in extra-plastidic subcellular locations in leaves and tubers. Their physiological functions are not well understood [PMID 20192737]. About This Pathway In leaves, starch biosynthesis leads to the formation of granules in the chloroplast stroma during the light period and the granules are degraded during the dark period. The starch granules have very complex structures. Starch is composed of two different polyglucan chains, amylopectins and α-amyloses. The amylopectin chains form double helices that are tightly packed in layers of crystalline lamellae. Starch degradation must proceed from the outside of these granules and requires the disruption of the tight association between amylopectin chains [PMID 20192737]. Recent work has helped to reveal multiple enzymes that are involved in making the exterior polyglucan chains on the starch polymers more accessible to hydrolytic degradation. Notably, in Arabidopsis two enzymes, glucan, water dikinase (GWD) [PMID 16914145, 17666166] and phosphoglucan, water dikinase (PWD) [PMID 15686522, 15618411] sequentially catalyze the addition of phosphate to the C6 and then the C3 residues of glucosyl residues in the amylopectin chains to move them from an insoluble to a soluble state [PMID 19325165, 20192737]. The SEX4 glucan phosphatase can help to make these soluble chains better substrates for the hydrolytic activity of β-amylases by removing the phosphates residues [PMID 20192737]. β-amylases such as BAM3 remove maltose units from the α-1,4-linked unbranched chains of the amylopectin. Maltose is then transported out of the chloroplast for inclusion in various cytosolic sugar metabolism pathways. As BAM3 and other chloroplastic β-amylases release maltose from the exposed chains, they eventually encounter branch points introduced by α-1,6-linked glucosyl residues. Glucoses linked in this manner are not substrates for β-amylases so these enzymes cannot act on the exposed chains again until a debranching enzyme, such as isoamylase 3 (ISA3) removes the α-1,6 linkages. Chloroplastic β-amylases can then continue to release maltose units for export. Malto-oligosaccharide chains containing fewer than four glucosyl residues can be acted on by DPE1 or other chloroplastic disproportionating enzymes to release glucose. This glucose is also be transported to the cytosol for use in sugar metabolism [PMID 20192737]. Though it is not depicted in this pathway, Chloroplastic β-amylases enzymes also likey act on any α-1,4-linked-malto-oligosaccharide chains that are free in the stroma that contain at least four glucose residues [PMID 20192737]. In some species, including Chlamydomonas reinhardtii [PMID 17018036]and Oryza sativa (rice) [PMID 18621947], the malto-oligosaccharides may also be broken down to α-D-glucose 1-phosphate by malto-oligosaccharide phosphorylase enzymes (see reaction). Although a chloroplastic enzyme with this activity can be found in Arabidopsis (PHS1), there is no evidence that it actually participates in starch degradation in that species [PMID 15173560]. In general, the potential in planta role of these enzymes in starch degradation remains a matter of on-going debate and investigation [PMID 20192737].
